Organism: Secale cereale
Source: MapMan bin assignment (PLAZA 5.0)

Genes assigned to this bin (1):
- GWHGASIY009314

MapMan bin: Phytohormone action > auxin > conjugation and degradation > indole-3-acetic acid dioxygenase
Identifier: 11.2.3.4
Parent bin: Phytohormone action > auxin > conjugation and degradation
